O-Antigen repeat unit biosynthesis - Providencia zhijiangensis
KEGG pathway pzj00542
Organism: Providencia zhijiangensis (Prokaryotes > Bacteria > Enterobacteria > Providencia)
Projected from a reference pathway through KEGG orthologs, so not all of it need apply to this organism.
Only part of this genome's gene assignments is listed here.
Class: Metabolism > Glycan biosynthesis and metabolism

O-antigen is a repetitive glycan polymer synthesized as the most variable part in the lipopolysaccharide (LPS) biosynthesis (map00541). Structural diversity of O-antigen repeat units results from genetic diversity as summarized here for completely sequenced Escherichia coli genomes, many of which are for pathogenic strains.

## Genes
  wecA (QS795_016375): UDP-GlcNAc:undecaprenyl-phosphate/decaprenyl-phosphate GlcNAc-1-phosphate transferase [K02851; EC 2.7.8.33, 2.7.8.35]
